Pentose and glucuronate interconversions - Brevibacillus borstelensis
KEGG pathway bbor00040
Organism: Brevibacillus borstelensis (Prokaryotes > Bacteria > Bacilli > Brevibacillus)
Projected from a reference pathway through KEGG orthologs, so not all of it need apply to this organism.
Only part of this genome's gene assignments is listed here.
Class: Metabolism > Carbohydrate metabolism

Reactions
* 2-Dehydro-3-deoxy-D-gluconate <=> (4S)-4,6-Dihydroxy-2,5-dioxohexanoate. 2-Dehydro-3-deoxy-D-gluconate + NAD+ <=> (4S)-4,6-Dihydroxy-2,5-dioxohexanoate + NADH + H+ (R01542, EC 1.1.1.127). Catalysed by 2-dehydro-3-deoxy-D-gluconate 5-dehydrogenase: kduD (RFB14_00585).
* D-Ribulose 5-phosphate <=> D-Xylulose 5-phosphate (R01529, EC 5.1.3.1). Catalysed by ribulose-phosphate 3-epimerase: rpe (RFB14_10470).
